Organism: Rattus norvegicus (translated from human by orthology)

Regulation collected from pathway and interaction resources:
- Prim1 activates [this gene product] [HINT, HuRI, IntAct, Wang; PMID 24043831, 25550159, 26975377, 28757209, 33961781, 34719824, 35578024, 35830881, 37069376, 37506699, 38335062, 32296183]
- Signalling regulators without a cited paper, each activates [this gene product]: A0A8I6A2T9 [Wang]
- A0A0G2JSI8 regulates transcription of [this gene product] [HTRIdb; PMID 20610535]
- Transcription factors without a cited paper, each regulates transcription of [this gene product]: E2f4 [PAZAR, RegNetwork, TRED, DoRothEA confidence A]
- Binding partners, no direction known: Rpa2 [DIP, IntAct; PMID 20643958]

Target: Prim2
Identifier: O89044
Protein name: DNA primase large subunit